One subsystem of EMBL GEMs Mycobacterium malmesburyense WCM 7299, a genome-scale metabolic model of Mycobacterium malmesburyense WCM 7299: 4 reactions and 1 gene.
The model file names no subsystems; reactions are grouped by the subsystem or pathway that their identifiers have in BiGG, VMH, KEGG or MetaCyc, so a group may be only a fragment of its pathway.

reaction | equation | compartment | EC | gene rule | PMID
3-oxoadipate enol-lactone hydrolase | H2O + 5-Oxo-4,5-dihydrofuran-2-acetate → H+ + 3-Oxoadipate | cytosol | 3.1.1.24 | WP_090339624.1 | -
3-oxoadipate CoA-transferase | Succinyl-CoA + 3-Oxoadipate → 3-Oxoadipyl-CoA + Succinate | cytosol | 2.8.3.6 | - | -
Protocatechuate 3 4 dioxygenase | O2 + 3,4-Dihydroxybenzoate → 2 H+ + Cis,cis-Butadiene-1,2,4-tricarboxylate | cytosol | 1.13.11.3 | - | -
MUCCY kt | H+ + Cis,cis-Butadiene-1,2,4-tricarboxylate → 4-Carboxymuconolactone | cytosol | 5.5.1.2 | - | -

Subsystem: Aromatic Compounds Degradation, B Ketoadipate pathway